PpGpp biosynthesis in Yersinia pseudotuberculosis IP 32953

Class: Purine metabolism. Proteins placed by automatic annotation (unreviewed entries).

Sub-pathway: ppGpp from GDP
Step 1 of 1: guanosine-3',5'-bis(diphosphate) 3'-diphosphatase (EC 3.1.7.2). Genes: spoT (YPTB0035, Q66GE7)
  guanosine 3',5'-bis(diphosphate) + H2O = GDP + diphosphate + H(+) [RHEA:14253]
